A KEGG organism pathway
Organism: Deinococcus sonorensis (Prokaryotes > Bacteria > Deinococcota > Deinococcus)
Derived from the reference map by orthology, which does not show that the pathway is active here.
Only part of this genome's gene assignments is listed here.

[Reactions]
  Phenylacetyl-CoA => 2-(1,2-Epoxy-1,2-dihydrophenyl)acetyl-CoA. Phenylacetyl-CoA + Oxygen + NADPH + H+ <=> 2-(1,2-Epoxy-1,2-dihydrophenyl)acetyl-CoA + H2O + NADP+ (R09838, EC 1.14.13.149). Catalysed by ring-1,2-phenylacetyl-CoA epoxidase subunit PaaA: paaA (ABOD76_08215); ring-1,2-phenylacetyl-CoA epoxidase subunit PaaC: paaC (ABOD76_08225); ring-1,2-phenylacetyl-CoA epoxidase subunit PaaD: paaD (ABOD76_08230).
  2-Oxepin-2(3H)-ylideneacetyl-CoA => 3-Oxo-5,6-dehydrosuberyl-CoA semialdehyde. 2-Oxepin-2(3H)-ylideneacetyl-CoA + H2O <=> 3-Oxo-5,6-dehydrosuberyl-CoA semialdehyde (R09836, EC 3.3.2.12). Catalysed by oxepin-CoA hydrolase / 3-oxo-5,6-dehydrosuberyl-CoA semialdehyde dehydrogenase: paaZ (ABOD76_08235).
  3-Oxo-5,6-dehydrosuberyl-CoA semialdehyde => 3-Oxo-5,6-dehydrosuberyl-CoA. 3-Oxo-5,6-dehydrosuberyl-CoA semialdehyde + NADP+ + H2O <=> 3-Oxo-5,6-dehydrosuberyl-CoA + NADPH + H+ (R09820, EC 1.2.1.91). Catalysed by oxepin-CoA hydrolase / 3-oxo-5,6-dehydrosuberyl-CoA semialdehyde dehydrogenase: paaZ.
  Phenylpyruvate <=> L-Phenylalanine. L-Phenylalanine + 2-Oxoglutarate <=> Phenylpyruvate + L-Glutamate (R00694, EC 2.6.1.9). Catalysed by histidinol-phosphate aminotransferase: ABOD76_14605.
  2-Phenylacetamide => Phenylacetic acid. 2-Phenylacetamide + H2O <=> Phenylacetic acid + Ammonia (R02540, EC 3.5.1.4). Catalysed by amidase: ABOD76_02490, ABOD76_18665.

The pathway described above: Phenylalanine metabolism - Deinococcus sonorensis
KEGG pathway dsc00360
Class: Metabolism > Amino acid metabolism
